Carbohydrate-active enzymes of one genome, by CAZy family (locus or protein name [GenBank protein]).
Glycoside Hydrolases (GH) in 37 proteins; GlycosylTransferases (GT) in 57 proteins; Carbohydrate Esterases (CE) in 21 proteins; Carbohydrate-Binding Modules (CBM) in 5 proteins

GH1
  MPNTM1_02246 (LacG) [XCI61109.1]
GH3
  MPNTM1_04985 [XCI63806.1]
  MPNTM1_00941 [XCI59824.1]
GH5
  MPNTM1_01461 [XCI60339.1]
GH6
  MPNTM1_01416 [XCI60294.1]
GH13
  MPNTM1_02041 [XCI60910.1]
  MPNTM1_03890 [XCI62727.1]
  MPNTM1_04250 (TreY) [XCI63081.1]
  MPNTM1_04488 (MalZ) [XCI63317.1]
  MPNTM1_02908 (GlgE) [XCI61764.1]
GH15
  MPNTM1_03271 [XCI62120.1]
GH16
  MPNTM1_00802 [XCI59685.1]
GH18+CBM2+CBM2
  MPNTM1_03495 [XCI62341.1]
GH38
  MPNTM1_00257 [XCI59146.1]
GH57
  MPNTM1_04959 [XCI63780.1]
GH63
  MPNTM1_01287 [XCI60165.1]
GH65
  MPNTM1_01513 [XCI60391.1]
GH76
  MPNTM1_00733 [XCI59617.1]
GH77
  MPNTM1_03795 (Malq_2) [XCI62633.1]
  MPNTM1_01409 (Malq_1) [XCI60287.1]
GH114
  MPNTM1_01093 [XCI59975.1]
GH178
  MPNTM1_01543 [XCI60421.1]
GH183
  MPNTM1_02039 [XCI60908.1]
  MPNTM1_01751 [XCI60622.1]
GHnc
  MPNTM1_02491 [XCI61350.1]
  MPNTM1_02760 [XCI61617.1]
  MPNTM1_02463 (RpfB) [XCI61323.1]
  MPNTM1_03191 [XCI62040.1]
  MPNTM1_01364 [XCI60242.1]
  MPNTM1_02227 [XCI61090.1]
  MPNTM1_02857 [XCI61714.1]
  MPNTM1_01962 [XCI60831.1]
  MPNTM1_03192 [XCI62041.1]
GT1
  MPNTM1_03969 [XCI62804.1]
  MPNTM1_02373 [XCI61235.1]
  MPNTM1_03951 [XCI62786.1]
  MPNTM1_03958 [XCI62793.1]
  MPNTM1_03161 [XCI62010.1]
  MPNTM1_03955 [XCI62790.1]
  MPNTM1_03942 [XCI62777.1]
  MPNTM1_04668 [XCI63493.1]
  MPNTM1_00993 [XCI59876.1]
GT2
  MPNTM1_01627 (Glft1) [XCI60504.1]
  MPNTM1_05483 [XCI64300.1]
  MPNTM1_00243 (fragment) [XCI59132.1]
  MPNTM1_00208 [XCI59098.1]
  MPNTM1_00697 [XCI59581.1]
  MPNTM1_03606 (Ppm1) [XCI62450.1]
  MPNTM1_00187 [XCI59077.1]
  MPNTM1_01601 (Glft2) [XCI60479.1]
  MPNTM1_02833 [XCI61690.1]
GT4
  MPNTM1_05602 (Msha_3) [XCI64417.1]
  MPNTM1_01007 [XCI59890.1]
  MPNTM1_03454 (PimB) [XCI62300.1]
  MPNTM1_03947 (Msha_2) [XCI62782.1]
  MPNTM1_05600 [XCI64415.1]
  MPNTM1_01957 [XCI60826.1]
  MPNTM1_01541 [XCI60419.1]
  MPNTM1_00470 (MgtA) [XCI59354.1]
  MPNTM1_02746 [XCI61603.1]
  MPNTM1_04535 [XCI63364.1]
  MPNTM1_00952 [XCI59835.1]
  MPNTM1_04471 (PimA) [XCI63302.1]
  MPNTM1_05598 [XCI64413.1]
  MPNTM1_03766 [XCI62604.1]
  MPNTM1_00571 (Msha_1) (fragment) [XCI59455.1]
  MPNTM1_04960 [XCI63781.1]
  MPNTM1_01955 [XCI60824.1]
  MPNTM1_05593 [XCI64408.1]
  MPNTM1_00287 [XCI59173.1]
GT20
  MPNTM1_02027 (OtsA) [XCI60896.1]
GT28
  MPNTM1_03481 (MurG) (fragment) [XCI62327.1]
GT35
  MPNTM1_00310 [XCI59196.1]
  MPNTM1_02909 [XCI61765.1]
GT39
  MPNTM1_02455 [XCI61315.1]
GT51
  MPNTM1_01817 [XCI60687.1]
  MPNTM1_01302 (Pona1) [XCI60180.1]
  MPNTM1_00418 [XCI59303.1]
GT53
  MPNTM1_01614 [XCI60492.1]
  MPNTM1_01616 [XCI60494.1]
  MPNTM1_01615 [XCI60493.1]
GT81
  MPNTM1_02743 (GpgS) [XCI61600.1]
GT85
  MPNTM1_01617 (AftA) [XCI60495.1]
GT87
  MPNTM1_03461 [XCI62307.1]
  MPNTM1_02704 (PimE) [XCI61562.1]
GT89
  MPNTM1_01604 [XCI60482.1]
GT119
  MPNTM1_01236 [XCI60116.1]
  MPNTM1_03480 (FtsW) [XCI62326.1]
GTnc
  MPNTM1_00503 [XCI59387.1]
  MPNTM1_04537 [XCI63366.1]
CE1
  MPNTM1_00314 (Fbpb_1) [XCI59200.1]
  MPNTM1_01606 (Fbpb_3) [XCI60484.1]
  MPNTM1_04037 (Fbpb_5) [XCI62871.1]
  MPNTM1_05227 (Fbpb_6) [XCI64046.1]
  MPNTM1_03886 (Fbpb_4) [XCI62723.1]
  MPNTM1_01605 (Fbpb_2) [XCI60483.1]
CE4
  MPNTM1_04771 [XCI63596.1]
  MPNTM1_02611 (PdaC) [XCI61469.1]
CE5
  MPNTM1_00113 [XCI59003.1]
  MPNTM1_04089 [XCI62922.1]
  MPNTM1_03844 (Cut2_4) [XCI62682.1]
  MPNTM1_00112 (Cut2_1) [XCI59002.1]
  MPNTM1_00882 (Cut2_3) [XCI59765.1]
  MPNTM1_00114 (Cut2_2) [XCI59004.1]
  MPNTM1_05204 [XCI64024.1]
  MPNTM1_03638 [XCI62481.1]
  MPNTM1_01381 [XCI60259.1]
  MPNTM1_01466 [XCI60344.1]
CE14
  MPNTM1_02597 (McA) [XCI61455.1]
  MPNTM1_02719 (MshB) [XCI61577.1]
CEnc
  MPNTM1_00227 [XCI59116.1]
CBM48+GH13
  MPNTM1_01530 (Glgx_1) [XCI60408.1]
  MPNTM1_02907 (GlgB) [XCI61763.1]
  MPNTM1_04251 (TreZ) [XCI63082.1]
  MPNTM1_04249 (Glgx_2) [XCI63080.1]

This is Mycolicibacterium parafortuitum Panama NTM 1.